CDP-diacylglycerol biosynthesis in Stenotrophomonas tumulicola

Class: Phospholipid metabolism. Proteins placed by automatic annotation (unreviewed entries).

Sub-pathway: CDP-diacylglycerol from sn-glycerol 3-phosphate
Step 1 of 3: glycerol-3-phosphate 1-O-acyltransferase (EC 2.3.1.15). Genes: plsB (H4O11_14395, A0A7W3IIJ1)
  sn-glycerol 3-phosphate + an acyl-CoA = a 1-acyl-sn-glycero-3-phosphate + CoA [RHEA:15325]
Step 3 of 3: phosphatidate cytidylyltransferase (EC 2.7.7.41). Genes: H4O11_11120 (A0A7W3IHS6)
  a 1,2-diacyl-sn-glycero-3-phosphate + CTP + H(+) = a CDP-1,2-diacyl-sn-glycerol + diphosphate [RHEA:16229]
